Organism: Mus musculus
Source: Rat Genome Database disease ontology annotations
Evidence codes: ISO sequence orthology

Genes annotated directly (18):
- Abca3 (ATP-binding cassette, sub-family A member 3): ISO from ClinVar PMID:20656946
- Acta1 (actin alpha 1, skeletal muscle): ISO from ClinVar PMID:25741868
- Col2a1 (collagen, type II, alpha 1): ISO from ClinVar PMID:15895462
- Col3a1 (collagen, type III, alpha 1): ISO from ClinVar PMID:25741868
- Col5a1 (collagen, type V, alpha 1): ISO from ClinVar PMID:25741868
- Col6a3 (collagen, type VI, alpha 3): ISO from ClinVar PMID:20301676
- Dnah11 (dynein, axonemal, heavy chain 11): ISO from ClinVar PMID:25741868
- Dnmt3a (DNA methyltransferase 3A): ISO from ClinVar PMID:25741868
- Fbn1 (fibrillin 1): ISO from ClinVar PMID:25741868
- Flcn (folliculin): ISO from CTD PMID:12204536; ISO from ClinVar PMID:12204536
- Hmox1 (heme oxygenase 1): ISO PMID:20526373
- Idua (iduronidase, alpha-L): ISO from ClinVar PMID:11735025
- Il2rg (interleukin 2 receptor, gamma chain): ISO from ClinVar PMID:10794431
- Msh2 (mutS homolog 2): ISO from ClinVar PMID:25741868
- Tbck (TBC1 domain containing kinase): ISO from ClinVar PMID:16199547
- Tbx15 (T-box 15): ISO from ClinVar PMID:25741868
- Trpv4 (transient receptor potential cation channel, subfamily V, member 4): ISO from ClinVar PMID:15152081
- Tubb5 (tubulin, beta 5 class I): ISO from ClinVar

Disease: pneumothorax
A pleural disease that is characterized as an abnormal collection of air in the pleural space between the lung and the chest wall.
Identifier: DOID:1673
Synonyms: pressure pneumothorax; spontaneous pneumothorax; tension pneumothorax
Parent terms: is a pleural disease
Child terms with annotated genes: primary spontaneous pneumothorax (1)
